EMBL GEMs Pseudorhodobacter wandonensis KCTC 23672: NAD Metabolism
Organism: Pseudorhodobacter wandonensis KCTC 23672
5 reactions and 5 genes.
The model file names no subsystems; reactions are grouped by the subsystem or pathway that their identifiers have in BiGG, VMH, KEGG or MetaCyc, so a group may be only a fragment of its pathway.

reaction | equation | compartment | EC | gene rule | PMID
NADS2: Nicotinate-mononucleotide adenylyltransferase | ATP + Deamino-NAD+ + L-Glutamine + H2O → AMP + L-Glutamate + H+ + NAD+ + Diphosphate | cytosol | 6.3.5.1 | WP_050523333.1 | -
NMNHYD: Nicotinamide ribonucleotide phosphohydrolase | H2O + NMN → Phosphate + N Ribosylnicotinamide C11H15N2O5 | cytosol | 3.1.3.5 | WP_050524139.1 or WP_050524515.1 | -
PNP: Purine nucleoside phosphorylase | Phosphate + N Ribosylnicotinamide C11H15N2O5 ⇌ H+ + Nicotinamide + Alpha-D-Ribose 1-phosphate | cytosol | 2.4.2.1 | WP_050522902.1 or WP_050523941.1 | -
NICRNS: Nicotinate D-ribonucleotide synthase (ATP) | ATP + Nicotinate D-ribonucleoside → ADP + H+ + Nicotinate D-ribonucleotide | cytosol | 2.7.1.173 | WP_050524515.1 | -
NT5C: 5'-nucleotidase | H2O + Nicotinate D-ribonucleotide → Phosphate + Nicotinate D-ribonucleoside | cytosol | 3.1.3.5 | WP_050524139.1 | -

Genes: WP_050523333.1, WP_050524515.1, WP_050524139.1, WP_050522902.1, WP_050523941.1